Fatty acid biosynthesis in Clostridium scatologenes

Class: Lipid metabolism. Proteins placed by automatic annotation (unreviewed entries).

Member: beta-ketoacyl-[acyl-carrier-protein] synthase III (EC 2.3.1.180); branched-chain beta-ketoacyl-[acyl-carrier-protein] synthase (EC 2.3.1.300). Genes: fabH (CSCA_4167, A0A0E3JQX0)
  malonyl-[ACP] + acetyl-CoA + H(+) = 3-oxobutanoyl-[ACP] + CO2 + CoA [RHEA:12080]
  2-methylpropanoyl-CoA + malonyl-[ACP] + H(+) = 4-methyl-3-oxopentanoyl-[ACP] + CO2 + CoA [RHEA:42268]
  3-methylbutanoyl-CoA + malonyl-[ACP] + H(+) = 5-methyl-3-oxohexanoyl-[ACP] + CO2 + CoA [RHEA:42272]
  (2S)-2-methylbutanoyl-CoA + malonyl-[ACP] + H(+) = (4S)-4-methyl-3-oxohexanoyl-[ACP] + CO2 + CoA [RHEA:42276]
Member: 3-oxoacyl-[acyl-carrier-protein] reductase (EC 1.1.1.100). Genes: CSCA_4171 (A0A0E3GS18), CSCA_0648 (A0A0E3JM84)
  a (3R)-hydroxyacyl-[ACP] + NADP(+) = a 3-oxoacyl-[ACP] + NADPH + H(+) [RHEA:17397]
Member: beta-ketoacyl-[acyl-carrier-protein] synthase I (EC 2.3.1.41); beta-ketoacyl-[acyl-carrier-protein] synthase II (EC 2.3.1.179). Genes: CSCA_4172 (A0A0E3M9Q8)
  a fatty acyl-[ACP] + malonyl-[ACP] + H(+) = a 3-oxoacyl-[ACP] + holo-[ACP] + CO2 [RHEA:22836]
  (9Z)-hexadecenoyl-[ACP] + malonyl-[ACP] + H(+) = 3-oxo-(11Z)-octadecenoyl-[ACP] + holo-[ACP] + CO2 [RHEA:55040]
Other members. Genes: CSCA_4173 (A0A0E3JQX2), acpP (CSCA_4168, A0A0E3K3K1), acpP (CSCA_2815, A0A0E3M6S5)
